Fatty acid biosynthesis in Bos grunniens

Class: Lipid metabolism. Proteins placed by automatic annotation (unreviewed entries).

Member: 3-hydroxyacyl-[acyl-carrier-protein] dehydratase (EC 4.2.1.59); 3-oxoacyl-[acyl-carrier-protein] reductase (EC 1.1.1.100); beta-ketoacyl-[acyl-carrier-protein] synthase I (EC 2.3.1.41); [acyl-carrier-protein] S-malonyltransferase (EC 2.3.1.39); enoyl-[acyl-carrier-protein] reductase (NADPH, Re-specific) (EC 1.3.1.39); enoyl-[acyl-carrier-protein] reductase (EC 1.3.1.104); oleoyl-[acyl-carrier-protein] hydrolase (EC 3.1.2.14); [acyl-carrier-protein] S-acetyltransferase (EC 2.3.1.38). Genes: FASN (A0A8C0A6C4)
  a (3R)-hydroxyacyl-[ACP] = a (2E)-enoyl-[ACP] + H2O [RHEA:13097]
  (3R)-hydroxydecanoyl-[ACP] = (2E)-decenoyl-[ACP] + H2O [RHEA:41860]
  a (3R)-hydroxyacyl-[ACP] + NADP(+) = a 3-oxoacyl-[ACP] + NADPH + H(+) [RHEA:17397]
  a fatty acyl-[ACP] + malonyl-[ACP] + H(+) = a 3-oxoacyl-[ACP] + holo-[ACP] + CO2 [RHEA:22836]
  holo-[ACP] + malonyl-CoA = malonyl-[ACP] + CoA [RHEA:41792]
  tetradecanoyl-[ACP] + malonyl-[ACP] + H(+) = 3-oxohexadecanoyl-[ACP] + holo-[ACP] + CO2 [RHEA:41900]
  hexanoyl-[ACP] + malonyl-[ACP] + H(+) = 3-oxooctanoyl-[ACP] + holo-[ACP] + CO2 [RHEA:41836]
  decanoyl-[ACP] + malonyl-[ACP] + H(+) = 3-oxododecanoyl-[ACP] + holo-[ACP] + CO2 [RHEA:41868]
  dodecanoyl-[ACP] + malonyl-[ACP] + H(+) = 3-oxotetradecanoyl-[ACP] + holo-[ACP] + CO2 [RHEA:41884]
  octanoyl-[ACP] + malonyl-[ACP] + H(+) = 3-oxodecanoyl-[ACP] + holo-[ACP] + CO2 [RHEA:41852]
  butanoyl-[ACP] + malonyl-[ACP] + H(+) = 3-oxohexanoyl-[ACP] + holo-[ACP] + CO2 [RHEA:41820]
  a 2,3-saturated acyl-[ACP] + NADP(+) = a (2E)-enoyl-[ACP] + NADPH + H(+) [RHEA:22564]
  (3R)-hydroxyhexadecanoyl-[ACP] = (2E)-hexadecenoyl-[ACP] + H2O [RHEA:41908]
  (3R)-hydroxyhexanoyl-[ACP] = (2E)-hexenoyl-[ACP] + H2O [RHEA:41828]
  3-oxodecanoyl-[ACP] + NADPH + H(+) = (3R)-hydroxydecanoyl-[ACP] + NADP(+) [RHEA:41856]
  (2E)-butenoyl-[ACP] + NADPH + H(+) = butanoyl-[ACP] + NADP(+) [RHEA:41812]
  (3R)-hydroxytetradecanoyl-[ACP] = (2E)-tetradecenoyl-[ACP] + H2O [RHEA:41892]
  3-oxooctanoyl-[ACP] + NADPH + H(+) = (3R)-hydroxyoctanoyl-[ACP] + NADP(+) [RHEA:41840]
  (3R)-hydroxydodecanoyl-[ACP] = (2E)-dodecenoyl-[ACP] + H2O [RHEA:41876]
  3-oxohexanoyl-[ACP] + NADPH + H(+) = (3R)-hydroxyhexanoyl-[ACP] + NADP(+) [RHEA:41824]
  hexadecanoyl-[ACP] + malonyl-[ACP] + H(+) = 3-oxooctadecanoyl-[ACP] + holo-[ACP] + CO2 [RHEA:41916]
  (3R)-hydroxyoctanoyl-[ACP] = (2E)-octenoyl-[ACP] + H2O [RHEA:41844]
  3-oxohexadecanoyl-[ACP] + NADPH + H(+) = (3R)-hydroxyhexadecanoyl-[ACP] + NADP(+) [RHEA:41904]
  (3R)-hydroxybutanoyl-[ACP] = (2E)-butenoyl-[ACP] + H2O [RHEA:41808]
  3-oxobutanoyl-[ACP] + NADPH + H(+) = (3R)-hydroxybutanoyl-[ACP] + NADP(+) [RHEA:41804]
  3-oxooctadecanoyl-[ACP] + NADPH + H(+) = (3R)-hydroxyoctadecanoyl-[ACP] + NADP(+) [RHEA:41920]
  tetradecanoyl-[ACP] + H2O = tetradecanoate + holo-[ACP] + H(+) [RHEA:30123]
  hexadecanoyl-[ACP] + H2O = hexadecanoate + holo-[ACP] + H(+) [RHEA:41932]
  (2E)-octenoyl-[ACP] + NADPH + H(+) = octanoyl-[ACP] + NADP(+) [RHEA:41848]
  (3R)-hydroxyoctadecanoyl-[ACP] = (2E)-octadecenoyl-[ACP] + H2O [RHEA:41924]
  holo-[ACP] + acetyl-CoA = acetyl-[ACP] + CoA [RHEA:41788]
  acetyl-[ACP] + malonyl-[ACP] + H(+) = 3-oxobutanoyl-[ACP] + holo-[ACP] + CO2 [RHEA:41800]
  3-oxotetradecanoyl-[ACP] + NADPH + H(+) = (3R)-hydroxytetradecanoyl-[ACP] + NADP(+) [RHEA:41888]
  (2E)-tetradecenoyl-[ACP] + NADPH + H(+) = tetradecanoyl-[ACP] + NADP(+) [RHEA:41896]
  (2E)-decenoyl-[ACP] + NADPH + H(+) = decanoyl-[ACP] + NADP(+) [RHEA:41864]
  (2E)-dodecenoyl-[ACP] + NADPH + H(+) = dodecanoyl-[ACP] + NADP(+) [RHEA:41880]
  (2E)-hexenoyl-[ACP] + NADPH + H(+) = hexanoyl-[ACP] + NADP(+) [RHEA:41832]
  (2E)-hexadecenoyl-[ACP] + NADPH + H(+) = hexadecanoyl-[ACP] + NADP(+) [RHEA:41912]
  3-oxododecanoyl-[ACP] + NADPH + H(+) = (3R)-hydroxydodecanoyl-[ACP] + NADP(+) [RHEA:41872]
  (2E)-octadecenoyl-[ACP] + NADPH + H(+) = octadecanoyl-[ACP] + NADP(+) [RHEA:41928]
Member: beta-ketoacyl-[acyl-carrier-protein] synthase I (EC 2.3.1.41). Genes: OXSM (A0A8B9XG82)
  a fatty acyl-[ACP] + malonyl-[ACP] + H(+) = a 3-oxoacyl-[ACP] + holo-[ACP] + CO2 [RHEA:22836]
  octanoyl-[ACP] + malonyl-[ACP] + H(+) = 3-oxodecanoyl-[ACP] + holo-[ACP] + CO2 [RHEA:41852]
  decanoyl-[ACP] + malonyl-[ACP] + H(+) = 3-oxododecanoyl-[ACP] + holo-[ACP] + CO2 [RHEA:41868]
  dodecanoyl-[ACP] + malonyl-[ACP] + H(+) = 3-oxotetradecanoyl-[ACP] + holo-[ACP] + CO2 [RHEA:41884]
  hexanoyl-[ACP] + malonyl-[ACP] + H(+) = 3-oxooctanoyl-[ACP] + holo-[ACP] + CO2 [RHEA:41836]
  tetradecanoyl-[ACP] + malonyl-[ACP] + H(+) = 3-oxohexadecanoyl-[ACP] + holo-[ACP] + CO2 [RHEA:41900]
  butanoyl-[ACP] + malonyl-[ACP] + H(+) = 3-oxohexanoyl-[ACP] + holo-[ACP] + CO2 [RHEA:41820]
Member: very-long-chain 3-oxoacyl-CoA synthase (EC 2.3.1.199). Genes: ELOVL1 (A0A8B9X2Z3), ELOVL4 (A0A8C0A4G3)
  a very-long-chain acyl-CoA + malonyl-CoA + H(+) = a very-long-chain 3-oxoacyl-CoA + CO2 + CoA [RHEA:32727]
Member: very-long-chain 3-oxoacyl-CoA synthase (EC 2.3.1.199). Genes: ELOVL6 (A0A8B9W766)
  a very-long-chain acyl-CoA + malonyl-CoA + H(+) = a very-long-chain 3-oxoacyl-CoA + CO2 + CoA [RHEA:32727]
  hexadecanoyl-CoA + malonyl-CoA + H(+) = 3-oxooctadecanoyl-CoA + CO2 + CoA [RHEA:35315]
  (9Z,12Z)-octadecadienoyl-CoA + malonyl-CoA + H(+) = (11Z,14Z)-3-oxoicosa-11,14-dienoyl-CoA + CO2 + CoA [RHEA:36503]
  (9Z,12Z,15Z)-octadecatrienoyl-CoA + malonyl-CoA + H(+) = (11Z,14Z,17Z)-3-oxoeicosatrienoyl-CoA + CO2 + CoA [RHEA:36523]
  (9Z)-octadecenoyl-CoA + malonyl-CoA + H(+) = 3-oxo-(11Z)-eicosenoyl-CoA + CO2 + CoA [RHEA:36511]
  (9Z)-hexadecenoyl-CoA + malonyl-CoA + H(+) = 3-oxo-(11Z)-octadecenoyl-CoA + CO2 + CoA [RHEA:39675]
  dodecanoyl-CoA + malonyl-CoA + H(+) = 3-oxotetradecanoyl-CoA + CO2 + CoA [RHEA:60140]
  tetradecanoyl-CoA + malonyl-CoA + H(+) = 3-oxohexadecanoyl-CoA + CO2 + CoA [RHEA:39167]
Member: [acyl-carrier-protein] S-malonyltransferase (EC 2.3.1.39). Genes: MCAT (A0A8C0AC20)
  holo-[ACP] + malonyl-CoA = malonyl-[ACP] + CoA [RHEA:41792]
Member: very-long-chain (3R)-3-hydroxyacyl-CoA dehydratase (EC 4.2.1.134). Genes: HACD4 (A0A8B9W9R7), HACD2 (A0A8B9X0A4), HACD3 (A0A8B9YTM8)
  a very-long-chain (3R)-3-hydroxyacyl-CoA = a very-long-chain (2E)-enoyl-CoA + H2O [RHEA:45812]
  (3R)-hydroxyhexadecanoyl-CoA = (2E)-hexadecenoyl-CoA + H2O [RHEA:39159]
